L-alanine degradation via transaminase pathway in Fusarium gaditjirri

Class: Amino-acid degradation. Proteins placed by automatic annotation (unreviewed entries).

Other members. Genes: FGADI_1797 (A0A8H4TJT3)
